Organism: Paenibacillus psychroresistens. Proteins placed by automatic annotation (unreviewed entries).

Sub-pathway: L-glutamate 5-semialdehyde from L-glutamate
Step 1 of 2: glutamate 5-kinase (EC 2.7.2.11). Genes: proB (EHS13_19020, A0A6B8RMD0)
  L-glutamate + ATP = L-glutamyl 5-phosphate + ADP [RHEA:14877]
Step 2 of 2: glutamate-5-semialdehyde dehydrogenase (EC 1.2.1.41). Genes: proA (EHS13_19025, A0A6B8RMQ2)
  L-glutamate 5-semialdehyde + phosphate + NADP(+) = L-glutamyl 5-phosphate + NADPH + H(+) [RHEA:19541]

Sub-pathway: L-proline from L-glutamate 5-semialdehyde
Step 1 of 1: pyrroline-5-carboxylate reductase (EC 1.5.1.2). Genes: proC (EHS13_19030, A0A6B8RM44)
  L-proline + NAD(+) = (S)-1-pyrroline-5-carboxylate + NADH + 2 H(+) [RHEA:14105]
  L-proline + NADP(+) = (S)-1-pyrroline-5-carboxylate + NADPH + 2 H(+) [RHEA:14109]
Step 1 of 1: pyrroline-5-carboxylate reductase (EC 1.5.1.2). Genes: proC (EHS13_12710, A0A6B8RHH6)
  L-proline + NADP(+) = (S)-1-pyrroline-5-carboxylate + NADPH + 2 H(+) [RHEA:14109]
  L-proline + NAD(+) = (S)-1-pyrroline-5-carboxylate + NADH + 2 H(+) [RHEA:14105]

Pathway: L-proline biosynthesis (amino-acid biosynthesis) in Paenibacillus psychroresistens.
